A KEGG organism pathway
Organism: Sediminicoccus rosea (Prokaryotes > Bacteria > Alphaproteobacteria > Sediminicoccus)
Derived from the reference map by orthology, which does not show that the pathway is active here.

Reactions:
di-trans,poly-cis-Undecaprenyl diphosphate => di-trans,poly-cis-Undecaprenyl phosphate. di-trans,poly-cis-Undecaprenyl diphosphate + H2O <=> di-trans,poly-cis-Undecaprenyl phosphate + Orthophosphate (R05627, EC 3.6.1.27). Catalysed by undecaprenyl-diphosphatase: LHU95_01695.

Compounds on the reference map, across all species:
UDP-N-acetyl-alpha-D-glucosamine; Choline; D-Alanine; CDP-choline; Phosphatidylglycerol; CDP-glycerol; Choline phosphate; 1,2-Diacyl-sn-glycerol; CDP-ribitol; di-trans,poly-cis-Undecaprenyl diphosphate; UDP-2-acetamido-4-dehydro-2,6-dideoxyglucose; di-trans,poly-cis-Undecaprenyl phosphate; N-Acetyl-beta-D-mannosaminyl-(1->4)-N-acetyl-alpha-D-glucosaminyl-diphospho-ditrans,octacis-undecaprenol; UDP-D-glucose; UDP-D-galactose; UDP-N-acetyl-D-glucosamine; UDP-N-acetyl-D-galactosamine; UDP-N-acetyl-D-mannosamine; beta-GlcNAc-P-undecaprenol; N-Acetyl-alpha-D-glucosaminyl-diphospho-ditrans,octacis-undecaprenol; 4-O-[(2R)-1-Glycerophospho]-N-acetyl-beta-D-mannosaminyl-(1->4)-N-acetyl-alpha-D-glucosaminyl-diphospho-ditrans,octacis-undecaprenol; PolyGroP-WTA; alpha-Glycosylated WTA; Und-PP-GlcNAc-ManNAc-GroP-RboP; PolyRboP-WTA; beta-Glycosylated WTA; (Ala)1 (Glc)1 (GlcNAc)1 (Gro)1 (ManNAc)1 (Rib-ol)2 (*)1 (P)3 (PP-Und)1; (GlcNAc)1 (Gro)2 (ManNAc)1 (P)2 (PP-Und)1; (GlcNAc)1 (Gro)2 (ManNAc)1 (Rib-ol)1 (*)1 (P)3 (PP-Und)1; alpha-O-GlcNAcylated WTA; (Ala)1 (GlcNAc)2 (Gro)2 (ManNAc)1 (Rib-ol)1 (*)1 (P)3 (PP-Und)1; beta-O-GlcNAcylated WTA; (Ala)1 (GlcNAc)2 (Gro)2 (ManNAc)1 (Rib-ol)1 (*)1 (P)3 (PP-Und)1; (GlcNAc)2 (Gro)2 (ManNAc)1 (Rib-ol)1 (*)1 (P)3 (PP-Und)1; (Ala)1 (GlcNAc)2 (Gro)2 (ManNAc)1 (Rib-ol)1 (*)1 (P)3 (PP-Und)1; (Ala)1 (Glc)1 (GlcNAc)1 (Gro)2 (ManNAc)1 (*)1 (P)2 (PP-Und)1; beta-Glc-DAG; Glc2-DAG; GroP-Glc2DAG; Polyglycerolphosphate lipoteichoic acid; (DAG)1 (Glc)2 (GlcNAc)1 (Gro)2 (*)1 (P)2; (Ala)1 (DAG)1 (Glc)2 (GlcNAc)1 (Gro)2 (*)1 (P)2; alpha-Glc-DAG; GalGlc-DAG; GroP-Gal-Glc-DAG; Polyglycerolphosphate lipoteichoic acid; Und-P-Gal; (DAG)1 (Gal)2 (Glc)1 (Gro)2 (*)1 (P)2; (Ala)1 (DAG)1 (Gal)2 (Glc)1 (Gro)2 (*)1 (P)2; UDP-AATGal; (FucNAc4N)1 (PP-Und)1; (FucNAc4N)1 (Glc)1 (PP-Und)1; (FucNAc4N)1 (Glc)1 (Rib-ol)1 (P)1 (PP-Und)1; (FucNAc4N)1 (GalNAc)1 (Glc)1 (Rib-ol)1 (P)1 (PP-Und)1; (FucNAc4N)1 (GalNAc)2 (Glc)1 (Rib-ol)1 (P)1 (PP-Und)1; (Cho)1 (FucNAc4N)1 (GalNAc)2 (Glc)1 (Rib-ol)1 (P)2 (PP-Und)1; (Cho)2 (FucNAc4N)1 (GalNAc)2 (Glc)1 (Rib-ol)1 (P)3 (PP-Und)1; (Cho)4 (FucNAc4N)2 (GalNAc)4 (Glc)2 (Rib-ol)2 (*)1 (P)6 (PP-Und)1; (Cho)4 (DAG)1 (FucNAc4N)2 (GalNAc)4 (Glc)3 (Rib-ol)2 (*)1 (P)6

This pathway is Teichoic acid biosynthesis - Sediminicoccus rosea.
KEGG pathway srf00552
Class: Metabolism > Glycan biosynthesis and metabolism

Teichoic acids (TAs) are a class of cell surface glycopolymers found in the cell wall of Gram-positive bacteria. They are anionic polymers consisting of glycerol phosphate (GroP) or ribitol phosphate (RboP) repeat units linked by phosphodiester bonds. There are two types of teichoic acids: wall teichoic acid (WTA), which is attached to peptidoglycan by a disaccharide linkage unit, and lipoteichoic acid (LTA), which is attached to the plasma membrane by the Glc-DAG anchor. The repat units of both WTA and LTA may further be modified by glycosyl residues and/or D-alanine esters, generating structural variations.

Related pathways:
Glycerolipid metabolism; Terpenoid backbone biosynthesis
